Organism: Fontimonas thermophila. Proteins placed by automatic annotation (unreviewed entries).

Sub-pathway: L-homoserine from L-aspartate
Step 1 of 3: aspartate kinase (EC 2.7.2.4). Genes: SAMN04488120_103171 (A0A1I2ICP7)
  L-aspartate + ATP = 4-phospho-L-aspartate + ADP [RHEA:23776]
Step 2 of 3: aspartate-semialdehyde dehydrogenase (EC 1.2.1.11). Genes: asd (SAMN04488120_10296, A0A1I2HRE0)
  L-aspartate 4-semialdehyde + phosphate + NADP(+) = 4-phospho-L-aspartate + NADPH + H(+) [RHEA:24284]
Step 3 of 3: homoserine dehydrogenase (EC 1.1.1.3). Genes: SAMN04488120_104199 (A0A1I2IV42)
  L-homoserine + NAD(+) = L-aspartate 4-semialdehyde + NADH + H(+) [RHEA:15757]

Sub-pathway: O-succinyl-L-homoserine from L-homoserine
Step 1 of 1: homoserine O-succinyltransferase (EC 2.3.1.46). Genes: metXS (SAMN04488120_105134, A0A1I2J633)
  L-homoserine + succinyl-CoA = O-succinyl-L-homoserine + CoA [RHEA:22008]

Sub-pathway: L-homocysteine from O-succinyl-L-homoserine
Step 1 of 1. Genes: metZ (SAMN04488120_102109, A0A1I2HQ24)
  O-succinyl-L-homoserine + hydrogen sulfide = L-homocysteine + succinate [RHEA:27826]

Sub-pathway: L-methionine from L-homocysteine (MetE route)
Step 1 of 1: 5-methyltetrahydropteroyltriglutamate--homocysteine S-methyltransferase (EC 2.1.1.14). Genes: metE (SAMN04488120_10116, A0A1I2GWU8)
  5-methyltetrahydropteroyltri-L-glutamate + L-homocysteine = tetrahydropteroyltri-L-glutamate + L-methionine [RHEA:21196]

Sub-pathway: L-methionine from L-homocysteine (MetH route)
Step 1 of 1: methionine synthase (EC 2.1.1.13). Genes: SAMN04488120_101224 (A0A1I2H865)
  (6S)-5-methyl-5,6,7,8-tetrahydrofolate + L-homocysteine = (6S)-5,6,7,8-tetrahydrofolate + L-methionine [RHEA:11172]

Pathway: L-methionine biosynthesis via de novo pathway (amino-acid biosynthesis) in Fontimonas thermophila.
